MapMan bin: Phytohormone action > brassinosteroid > perception and signal transduction > transcription factor (BES/BZR)
Species: Petunia axillaris
Database: MapMan bin assignment (PLAZA 5.0)
Identifier: 11.3.2.4
Parent bin: Phytohormone action > brassinosteroid > perception and signal transduction

Genes assigned to this bin (7):
Peaxi162Scf00064g00329, Peaxi162Scf01327g00017, Peaxi162Scf00111g01478, Peaxi162Scf00112g01217, Peaxi162Scf00008g00459, Peaxi162Scf00264g00840, Peaxi162Scf00057g00623
